MapMan bin: RNA processing > pre-mRNA splicing > spliceosome assembly and disassembly > RNA helicase activities > RNA helicase (Prp5)
Species: Asparagus officinalis
Database: MapMan bin assignment (PLAZA 5.0)
Identifier: 16.2.7.1.2
Parent bin: RNA processing > pre-mRNA splicing > spliceosome assembly and disassembly > RNA helicase activities

Genes assigned to this bin (1):
- evm.TU.AsparagusV1_01.2288.V1.1
